Phytohormone action > strigolactone
Lactuca sativa, MapMan bin assignment (PLAZA 5.0)

Identifier: 11.9
Parent bin: Phytohormone action
Child terms with annotated genes: Phytohormone action > strigolactone > biosynthesis (8); Phytohormone action > strigolactone > perception and signal transduction (14)

Phytohormone action > strigolactone > biosynthesis (8):
Lsat_1_v5_gn_1_46661, Lsat_1_v5_gn_8_94460, Lsat_1_v5_gn_3_130781, Lsat_1_v5_gn_3_130581, Lsat_1_v5_gn_6_14981, Lsat_1_v5_gn_3_129760, Lsat_1_v5_gn_6_14580, Lsat_1_v5_gn_6_23181

Phytohormone action > strigolactone > perception and signal transduction (14):
Lsat_1_v5_gn_7_53320, Lsat_1_v5_gn_8_141221, Lsat_1_v5_gn_5_87280, Lsat_1_v5_gn_5_171201, Lsat_1_v5_gn_8_92780, Lsat_1_v5_gn_3_53060, Lsat_1_v5_gn_9_8360, Lsat_1_v5_gn_2_123560, Lsat_1_v5_gn_6_35360, Lsat_1_v5_gn_5_83241, Lsat_1_v5_gn_8_21620, Lsat_1_v5_gn_8_94781, Lsat_1_v5_gn_1_85701, Lsat_1_v5_gn_1_24401
